One subsystem of Cryptococcus neoformans var. grubii H99 (sysyboom/iCNG99), a genome-scale metabolic model of Cryptococcus neoformans: 19 reactions and 20 genes.

- Propanoyl-CoA + Oxygen <=> Propenoyl-CoA + Hydrogen peroxide in the cytoplasm. propanoyl-CoA:oxygen 2-oxidoreductase (EC 1.3.3.6), encoded by CNAG_07747. homology;annotation
- NAD+ + H2O + 3-Aminopropanal => NADH + 2 H+ + beta-Alanine in the mitochondria. 3-aminopropanal:NAD+ oxidoreductase (EC 1.2.1.3, 1.2.1.5, 1.2.1.19), encoded by CNAG_06010 or CNAG_06018 or CNAG_01078 or CNAG_00735 or CNAG_05113 or CNAG_06628. homology;annotation
- beta-Alanine + ATP + (R)-Pantoate => Pantothenate + 3 H+ + Diphosphate + AMP in the mitochondria. (R)-Pantoate:beta-alanine ligase (AMP-forming) (EC 6.3.2.1), encoded by CNAG_07414. homology;annotation
- beta-Alanine + 2-Oxoglutarate <=> L-Glutamate + 3-Oxopropanoate in the mitochondria. beta-alanine:2-oxoglutarate aminotransferase (EC 2.6.1.19, 2.6.1.55, 2.6.1.120), encoded by CNAG_02852 or CNAG_04469 or CNAG_02366 or CNAG_01076. homology;annotation
- NAD+ + CoA + 3-Oxopropanoate => NADH + CO2 + Acetyl-CoA in the mitochondria. 3-Oxopropanoate:NAD+ oxidoreductase (decarboxylating, CoA-acetylating) (EC 1.2.1.18, 1.2.1.27), encoded by CNAG_01075 or CNAG_04351. homology;annotation
- NADP+ + CoA + 3-Oxopropanoate => NADPH + CO2 + Acetyl-CoA in the mitochondria. 3-Oxopropanoate:NADP+ oxidoreductase (decarboxylating, CoA-acetylating) (EC 1.2.1.18), encoded by CNAG_01075 or CNAG_04351. homology;annotation
- NAD+ + H2O + 4-Aminobutyraldehyde => NADH + 2 H+ + 4-Aminobutanoate in the mitochondria. 4-aminobutanal:NAD+ 1-oxidoreductase; (EC 1.2.1.3, 1.2.1.19, 1.2.1.-), encoded by CNAG_06010 or CNAG_06018 or CNAG_01078 or CNAG_00735 or CNAG_05113 or CNAG_06628. homology;annotation
- 3-Hydroxypropionyl-CoA <=> Propenoyl-CoA + H2O in the mitochondria. 3-Hydroxypropionyl-CoA hydro-lyase (EC 4.2.1.17, 4.2.1.116, 4.2.1.-), encoded by CNAG_05721 or CNAG_04531. homology;annotation
- 3-Hydroxypropionyl-CoA <=> Propenoyl-CoA + H2O in the peroxisome. 3-Hydroxypropionyl-CoA hydro-lyase (EC 4.2.1.17, 4.2.1.116, 4.2.1.-), encoded by CNAG_05721 or CNAG_04531. homology;annotation
- L-Aspartate + H+ => CO2 + beta-Alanine in the cytoplasm. L-aspartate 1-carboxy-lyase (beta-alanine-forming) (EC 4.1.1.11, 4.1.1.15), encoded by CNAG_05260. homology;annotation
- beta-Alanine + 2-Oxoglutarate <=> L-Glutamate + 3-Oxopropanoate in the cytoplasm. beta-alanine:2-oxoglutarate aminotransferase (EC 2.6.1.19, 2.6.1.55, 2.6.1.120), encoded by CNAG_02852 or CNAG_04469 or CNAG_02366 or CNAG_01076. homology;annotation
- Spermine + Oxygen + H2O => Spermidine + Hydrogen peroxide + 3-Aminopropanal in the cytoplasm. spermidine:oxygen oxidoreductase (spermidine-forming) (EC 1.5.3.16, 1.5.3.17), encoded by CNAG_01627.
- Spermidine + Oxygen + H2O => Hydrogen peroxide + 4-Aminobutyraldehyde + 1,3-Diaminopropane in the cytoplasm. spermidine:(acceptor) oxidoreductase (EC 1.5.3.14, 1.5.99.6), encoded by CNAG_01627.
- NAD+ + H2O + 4-Aminobutyraldehyde => NADH + 2 H+ + 4-Aminobutanoate in the cytoplasm. 4-aminobutanal:NAD+ 1-oxidoreductase; (EC 1.2.1.3, 1.2.1.19, 1.2.1.-), encoded by CNAG_06010 or CNAG_06018 or CNAG_01078 or CNAG_00735 or CNAG_05113 or CNAG_06628. homology;annotation
- Spermidine + Oxygen + H2O => Putrescine + Hydrogen peroxide + 3-Aminopropanal in the cytoplasm. spermidine:oxygen oxidoreductase (3-aminopropanal-forming) (EC 1.5.3.17), encoded by CNAG_01627.
- NAD+ + H2O + 3-Aminopropanal => NADH + 2 H+ + beta-Alanine in the cytoplasm. 3-aminopropanal:NAD+ oxidoreductase (EC 1.2.1.3, 1.2.1.5, 1.2.1.19), encoded by CNAG_06010 or CNAG_06018 or CNAG_01078 or CNAG_00735 or CNAG_05113 or CNAG_06628. homology;annotation
- H2O + 3-Hydroxypropionyl-CoA => H+ + CoA + 3-Hydroxypropanoate in the mitochondria. rxn02261 (EC 3.1.2.4), encoded by CNAG_00311. homology;annotation
- H2O + H+ + Carnosine => L-Histidine + beta-Alanine in the cytoplasm. Nalpha-(beta-alanyl)-L-histidine hydrolase (EC 3.4.13.18, 3.4.13.20), encoded by CNAG_00176.
- H2O + H+ + beta-Alanyl-N(pi)-methyl-L-histidine => N(pi)-Methyl-L-histidine + beta-Alanine in the cytoplasm. beta-alanyl-N(pi)-methyl-L-histidine hydrolase; (EC 3.4.13.5, 3.4.13.20), encoded by CNAG_00176.

Subsystem: beta-Alanine metabolism